Path2Models BMID000000142224: Glycine, serine and threonine metabolism
Organism: Kazachstania africana (strain ATCC 22294 / BCRC 22015 / CBS 2517 / CECT 1963 / NBRC 1671 / NRRL Y-8276)
30 reactions and 29 genes.
The model assigns no subsystems; reactions are grouped by the KEGG pathway of their KEGG reaction, so a group may be only a fragment of its pathway. Arrows are two-way because the pipeline did not curate directions.

- H2O + L-cystathionine dizwitterion ⇌ homocysteine zwitterion + L-serine in the intracellular. L-serine hydro-lyase (adding homocysteine; L-cystathionine-forming) (EC 4.2.1.22), encoded by CYS4. KEGG R01290.
- homocysteine zwitterion + betaine ⇌ N,N-dimethylglycine zwitterion + L-methionine zwitterion in the intracellular. Trimethylaminoacetate:L-homosysteine S-methyltransferase (EC 2.1.1.5), encoded by SAM4 or KAFR0F04420 or MET6 or KAFR0L00150. KEGG R02821.
- L-serine + glyoxylate ⇌ glycine + 3-hydroxypyruvate in the intracellular. L-Serine:glyoxylate aminotransferase (EC 2.6.1.45), encoded by AGX1 or SHM1 or SHM2. KEGG R00588.
- glycine + acetaldehyde ⇌ L-allothreonine zwitterion in the intracellular. L-Allothreonine acetaldehyde-lyase (EC 4.1.2.48, 4.1.2.49, 4.1.2.5), encoded by GLY1. KEGG R06171.
- (6R)-5,10-methylenetetrahydrofolate + H2O + glycine ⇌ L-serine + (6S)-5,6,7,8-tetrahydrofolate in the intracellular. 5,10-Methylenetetrahydrofolate:glycine hydroxymethyltransferase (EC 2.1.2.1), encoded by SHM1 or SHM2 or GCV1. KEGG R00945.
- pyruvate + L-serine ⇌ L-alanine zwitterion + 3-hydroxypyruvate in the intracellular. L-Serine:pyruvate aminotransferase (EC 2.6.1.51), encoded by AGX1. KEGG R00585.
- H2O + O-phospho-L-serine ⇌ L-serine + phosphate in the intracellular. O-phospho-L-serine phosphohydrolase (EC 3.1.3.2, 3.1.3.26, 3.1.3.3, 3.1.3.8), encoded by SER2. KEGG R00582.
- NH4(+) + pyruvate ⇌ L-serine in the intracellular. L-serine ammonia-lyase (EC 4.2.1.13, 4.3.1.15, 4.3.1.17, 4.3.1.19), encoded by ILV1. KEGG R00220.
- H(+) + CMP + 3-sn-phosphatidyl-L-serine ⇌ a CDP-diacylglycerol + L-serine in the intracellular. CDP-diacylglycerol:L-serine 3-phosphatidyltransferase (EC 2.7.8.8), encoded by CHO1. KEGG R01800.
- H2O + D-glyceraldehyde 3-phosphate + L-tryptophan zwitterion ⇌ L-serine + (1S,2R)-1-C-(indol-3-yl)glycerol 3-phosphate(2-) in the intracellular. L-serine hydro-lyase [adding 1-C-(indol-3-yl)glycerol 3-phosphate; L-tryptophan and glyceraldehyde-3-phosphate-forming] (EC 4.2.1.20), encoded by TRP5. KEGG R02722.
- H2O + L-cysteine zwitterion ⇌ H(+) + L-serine + hydrogen sulfide in the intracellular. L-serine hydro-lyase (adding hydrogen sulfide, L-cysteine-forming) (EC 4.2.1.22, 4.4.1.1), encoded by CYS4. KEGG R00891.
- NH4(+) + dihydrolipoylprotein + (6R)-5,10-methylenetetrahydrofolate ⇌ (6S)-5,6,7,8-tetrahydrofolate + S(8)-aminomethyldihydrolipoylprotein in the intracellular. S-aminomethyldihydrolipoylprotein:(6S)-tetrahydrofolate aminomethyltransferase (ammonia-forming) (EC 2.1.2.10), encoded by GCV1 or SHM1 or SHM2. KEGG R04125.
- CO(2) + S(8)-aminomethyldihydrolipoylprotein ⇌ glycine + lipoylprotein in the intracellular. glycine:lipoylprotein oxidoreductase (decarboxylating and acceptor-aminomethylating) (EC 1.4.4.2), encoded by GCV2. KEGG R03425.
- glycine + acetaldehyde ⇌ L-threonine zwitterion in the intracellular. L-threonine acetaldehyde-lyase (glycine-forming) (EC 4.1.2.48, 4.1.2.5), encoded by GLY1. KEGG R00751.
- NH4(+) + 2-oxobutanoate ⇌ L-threonine zwitterion in the intracellular. L-threonine ammonia-lyase (2-oxobutanoate-forming) (EC 4.3.1.19), encoded by ILV1. KEGG R00996.
- O-phosphonato-L-homoserine(2-) + H2O ⇌ L-threonine zwitterion + phosphate in the intracellular. O-phospho-L-homoserine phosphate-lyase (adding water;L-threonine-forming) (EC 4.2.3.1, 4.2.99.2), encoded by THR4. KEGG R01466.
- H(+) + glycine + succinyl-CoA(5-) ⇌ CoA + CO(2) + 5-aminolevulinate in the intracellular. succinyl-CoA:glycine C-succinyltransferase (decarboxylating) (EC 2.3.1.37), encoded by HEM1. KEGG R00830.
- 2-oxoglutarate + glycine ⇌ glyoxylate + L-glutamate in the intracellular. Glycine:2-oxoglutarate aminotransferase (EC 2.6.1.4, 2.6.1.44), encoded by AGX1. KEGG R00372.
- 2-oxoglutarate + O-phospho-L-serine ⇌ 3-phospho-hydroxypyruvate + L-glutamate in the intracellular. 3-Phosphoserine:2-oxoglutarate aminotransferase (EC 2.6.1.52), encoded by SER1. KEGG R04173.
- H(+) + NADH(2-) + 3-phospho-hydroxypyruvate ⇌ 3-phospho-D-glycerate + NAD(+) in the intracellular. 3-Phospho-D-glycerate:NAD+ 2-oxidoreductase (EC 1.1.1.95), encoded by SER3. KEGG R01513.
- 3-phospho-D-glycerate ⇌ 2-phospho-D-glycerate in the intracellular. 2-Phospho-D-glycerate 2,3-phosphomutase (EC 5.4.2.1, 5.4.2.4), encoded by SHB17 or KAFR0A04230 or GPM3 or GPM1. KEGG R01518.
- H(+) + 3-phospho-D-glycerate + ADP ⇌ D-glycerate + ATP in the intracellular. ATP:(R)-glycerate 3-phosphotransferase (EC 2.7.1.31), encoded by TDA10. KEGG R01514.
- H(+) + NADH(2-) + L-aspartate 4-semialdehyde ⇌ L-homoserine zwitterion + NAD(+) in the intracellular. L-Homoserine:NAD+ oxidoreductase (EC 1.1.1.3), encoded by HOM6. KEGG R01773.
- H(+) + O-phosphonato-L-homoserine(2-) + ADP ⇌ ATP + L-homoserine zwitterion in the intracellular. ATP:L-homoserine O-phosphotransferase (EC 2.7.1.39), encoded by THR1. KEGG R01771.
- H(+) + L-aspartate 4-semialdehyde + NADPH ⇌ L-homoserine zwitterion + NADP(+) in the intracellular. L-homoserine:NADP+ oxidoreductase (EC 1.1.1.3), encoded by HOM6. KEGG R01775.
- H(+) + 4-phosphonato-L-aspartic acid(2-) + NADPH ⇌ L-aspartate 4-semialdehyde + NADP(+) + phosphate in the intracellular. L-Aspartate-4-semialdehyde:NADP+ oxidoreductase (phosphorylating) (EC 1.2.1.11), encoded by HOM2. KEGG R02291.
- H(+) + NADH(2-) + lipoylprotein ⇌ dihydrolipoylprotein + NAD(+) in the intracellular. dihydrolipoylprotein:NAD+ oxidoreductase (EC 1.8.1.4), encoded by LPD1. KEGG R03815.
- H2O + 2 ferricytochrome c + glycine ⇌ 2 H(+) + NH4(+) + 2 ferrocytochrome c + glyoxylate in the intracellular. Glycine:ferricytochrome-c oxidoreductase (deaminating) (EC 1.4.2.1), encoded by AGX1. KEGG R00364.
- H2O + glycine + dioxygen ⇌ NH4(+) + hydrogen peroxide + glyoxylate in the intracellular. glycine:oxygen oxidoreductase (deaminating) (EC 1.4.3.19, 1.4.3.3), encoded by AGX1. KEGG R00366.
- ATP + L-aspartate(1-) ⇌ 4-phosphonato-L-aspartic acid(2-) + ADP in the intracellular. ATP:L-aspartate 4-phosphotransferase (EC 2.7.2.4), encoded by HOM3. KEGG R00480.